A KEGG organism pathway
Organism: Bacteroides eggerthii (Prokaryotes > Bacteria > Bacteroidota > Bacteroides)
Projected from a reference pathway through KEGG orthologs, so not all of it need apply to this organism.

Interactions and regulation (reference wiring, genes placed by orthology):
- beta-Lactam antibiotics inhibits mrcA, mrdA, ftsI and the complex of bepE_1 group (bepE_1, mexB_2, mdtB, bepE_2, bepE_3) + mdtE group (mdtE, ttgD_2, mexA, INE88_00297 [acrA], INE88_02314 [acrA]) + tolC_1 group (tolC_1, tolC_2, bepC, oprM_1, oprM_2, cusC, INE88_00228 [tolC], INE88_00540 [tolC], INE88_00656 [tolC], INE88_01235 [tolC], INE88_02108 [tolC], INE88_02223 [tolC], INE88_03886 [tolC], INE88_04075 [tolC]).
- beta-Lactam antibiotics indirectly activates ampG.
- beta-Lactam antibiotics activates INE88_02744 [blaR1].
- INE88_02744 [blaR1] inhibits mecI.

Genes:
- ampG (INE88_01546): Anhydromuropeptide permease [K08218]
- INE88_02744: Gram-negative bacterial TonB protein C-terminal [K02172]
- mecI (INE88_02743): Methicillin resistance regulatory protein MecI [K02171]
- INE88_00297: Barrel-sandwich domain of CusB or HlyD membrane-fusion [K03585]
- mdtE (INE88_01697): Multidrug resistance protein MdtE [K03585]
- ttgD_2 (INE88_02109): Toluene efflux pump periplasmic linker protein TtgD [K03585]
- INE88_02314: Barrel-sandwich domain of CusB or HlyD membrane-fusion [K03585]
- mexA (INE88_02672): Multidrug resistance protein MexA [K03585]
- bepE_1 (INE88_00296): Efflux pump membrane transporter BepE [K18138]
- mexB_2 (INE88_01698): Multidrug resistance protein MexB [K18138]
- mdtB (INE88_02110): Multidrug resistance protein MdtB [K18138]
- bepE_2 (INE88_02313): Efflux pump membrane transporter BepE [K18138]
- bepE_3 (INE88_02673): Efflux pump membrane transporter BepE [K18138]
- oprM_1 (INE88_00295): Outer membrane protein OprM [K18139]
- oprM_2 (INE88_01699): Outer membrane protein OprM [K18139]
- cusC (INE88_02674): Cation efflux system protein CusC [K18139]
- INE88_00228: Outer membrane efflux protein [K12340]
- INE88_00540: Outer membrane efflux protein [K12340]
- INE88_00656: Outer membrane efflux protein [K12340]
- INE88_01235: Outer membrane efflux protein [K12340]
- tolC_1 (INE88_01359): Outer membrane protein TolC [K12340]
- INE88_02108: Outer membrane efflux protein [K12340]
- INE88_02223: Outer membrane efflux protein [K12340]
- tolC_2 (INE88_02312): Outer membrane protein TolC [K12340]
- bepC (INE88_03414): Outer membrane efflux protein BepC [K12340]
- INE88_03886: Outer membrane efflux protein [K12340]
- INE88_04075: Outer membrane efflux protein [K12340]
- mrcA (INE88_03683): Penicillin-binding protein 1A [K05366; EC 2.4.99.28, 3.4.16.4]
- mrdA (INE88_02193): Peptidoglycan D,D-transpeptidase MrdA [K05515; EC 3.4.16.4]
- ftsI (INE88_01611): Peptidoglycan D,D-transpeptidase FtsI [K03587; EC 3.4.16.4]

Name of this pathway: beta-Lactam resistance - Bacteroides eggerthii
KEGG pathway beg01501
Class: Human Diseases > Drug resistance: antimicrobial
